Gut microbiome atlas model msp_1357: alpha-Linolenic acid metabolism
Organism: unclassified Clostridiales (metagenomic species pangenome msp_1357)
6 reactions.
The model file names no subsystems; reactions are grouped by the subsystem or pathway that their identifiers have in BiGG, VMH, KEGG or MetaCyc, so a group may be only a fragment of its pathway.

1. rxn07679, EC 4.2.1.17, 4.2.1.74
   H2O + trans-2-Enoyl-OPC8-CoA -> 3-Hydroxy-OPC8-CoA  (cytosol)

2. rxn07680, EC 1.1.1.35, 1.1.1.211
   NADH + H+ + 3-Oxo-OPC8-CoA -> NAD + 3-Hydroxy-OPC8-CoA  (cytosol)

3. rxn07683, EC 4.2.1.17, 4.2.1.74
   H2O + trans-2-Enoyl-OPC6-CoA -> 3-Hydroxy-OPC6-CoA  (cytosol)

4. rxn07684, EC 1.1.1.35, 1.1.1.211
   NADH + H+ + 3-Oxo-OPC6-CoA -> NAD + 3-Hydroxy-OPC6-CoA  (cytosol)

5. rxn07687, EC 4.2.1.17, 4.2.1.74
   H2O + trans-2-Enoyl-OPC4-CoA -> 3-Hydroxy-OPC4-CoA  (cytosol)

6. rxn07688, EC 1.1.1.35, 1.1.1.211
   NADH + H+ + 3-Oxo-OPC4-CoA -> NAD + 3-Hydroxy-OPC4-CoA  (cytosol)